Organism: Solanum tuberosum
Source: PotatoCyc table of 20230103 (computationally predicted pathway/genome database)

Reactions in order:
1. H+ + methylglyoxal + NADPH => hydroxyacetone + NADP+ (EC 1.1.1.21)
   enzyme: methylglyoxal reductase, encoded by Soltu.DM.01G033150, Soltu.DM.01G038420, Soltu.DM.03G014870, Soltu.DM.03G014880, Soltu.DM.06G026190, Soltu.DM.06G026200, Soltu.DM.08G004850, Soltu.DM.09G001680, Soltu.DM.09G001690, Soltu.DM.11G024240, Soltu.DM.11G024270
2. hydroxyacetone + NADH + H+ <=> (S)-propane-1,2-diol + NAD+
   no enzyme is linked to this step in the database

Genes (11): Soltu.DM.01G033150, Soltu.DM.01G038420, Soltu.DM.03G014870, Soltu.DM.03G014880, Soltu.DM.06G026190, Soltu.DM.06G026200, Soltu.DM.08G004850, Soltu.DM.09G001680, Soltu.DM.09G001690, Soltu.DM.11G024240, Soltu.DM.11G024270

This is the pathway methylglyoxal degradation III

Identifier: PWY-5453
Pathway class: Methylglyoxal Detoxification
Linked pathways: methylglyoxal -> L-threonine degradation III (to methylglyoxal)
Evidence in the reference record: experimental

Summary (from the reference record of this pathway):
General Background

Methylglyoxal is produced in small amounts during glycolysis (via glycerone phosphate), fatty acid metabolism (via acetone), and protein metabolism (via aminoacetone). Methylglyoxal is highly toxic, most likely as a result of its interaction with protein side chains (see [PMID 10597025] for a review). There are several pathways for the detoxification of methylglyoxal, based on different enzymes that are able to convert methylglyoxal to less toxic compounds. These enzymes include glyoxalase enzymes, methylglyoxal reductases, aldose reductases, aldehyde reductases and methylglyoxal dehydrogenases.

About This Pathway

There are several pathways for the removal of methylglyoxal. In this pathway, methylglyoxal is reduced to acetol by the action of various enymes possessing L-glyceraldehyde 3-phosphate reductase activity. Most of the enzymes that have been characterized with this activity belong to the family of NADPH-dependent aldo-keto reductases (AKRs). For example, the human aldose reductase (EC 1.1.1.21) and aldehyde reductase (EC 1.1.1.2) are both capable of reducing methylglyoxal to acetol [PMID 1537826]. Other mammalian AKRs that were shown to catalyze this reaction include AKR1, AKR1A, AKR1B1, AKR7, AKR7A2 and AKR7A5 [PMID 16919, 10510318, 12123834, 12604212].

Several Escherichia coli K-12 enzymes homologous to the mammalian AKRs have also been shown to catalyze the same reaction [PMID 9095467]. Overexpression of the aldo-keto reductase AKR14A1, encoded by the yghZ gene, leads to increased resistance to methylglyoxal [PMID 12583903]. In addition, three other genes ( yeaE, dkgA, and dkgB) were shown to encode proteins with similar activities [PMID 16077126]. All four proteins were purified, and shown to catalyze the reaction in vitro, in the presence of NADPH. A similar enzyme has been identified in cyanobacteria [PMID 16804176].

A variation has been found in the Saccharomycete fungus Cyberlindnera mrakii, in which an NADH-dependent methylglyoxal reductase has been documented [Inoue92].

Prolonged incubations of Escherichia coli cell-free extracts with methylglyoxal resulted in conversion of acetol to (S)-propane-1,2-diol [PMID 16077126]. The enzyme proposed to catalyze this reaction is L-1,2-propanediol dehydrogenase / glycerol dehydrogenase [PMID 6183251, 3920199]. A similar conversion has been observed in other microorganisms, such as Thermoanaerobacterium thermosaccharolyticum [Cameron86]. In bacteria (S)-propane-1,2-diol is a dead-end metabolite and exits the cell rapidly [PMID 2644239].

The same reaction has also been observed in mammalian systems, where it is catalyzed by aldose reductase [PMID 1537826]. In mammals (S)-propane-1,2-diol is metabolized in the liver to L-lactate [PMID 1537826].
